Starch biosynthesis in Zingiber officinale

Class: Glycan biosynthesis. Proteins placed by automatic annotation (unreviewed entries).

Member: glucose-1-phosphate adenylyltransferase (EC 2.7.7.27). Genes: ZIOFF_074737 (A0A8J5B9W4), ZIOFF_074739 (A0A8J5BY32), ZIOFF_074815 (A0A8J5C2E9), ZIOFF_075453 (A0A8J5EKW5), ZIOFF_059250 (A0A8J5F993), ZIOFF_059251 (A0A8J5FAZ8), ZIOFF_059249 (A0A8J5FCW2), ZIOFF_055034 (A0A8J5FEE9), ZIOFF_059248 (A0A8J5FEW7), ZIOFF_055035 (A0A8J5FGV1), ZIOFF_038881 (A0A8J5G2B8), ZIOFF_042915 (A0A8J5G365), ZIOFF_035121 (A0A8J5G8X5), ZIOFF_037029 (A0A8J5GB56), ZIOFF_038078 (A0A8J5GCD2), ZIOFF_031537 (A0A8J5GDQ1), ZIOFF_033480 (A0A8J5GIC9), ZIOFF_034553 (A0A8J5GPS8), ZIOFF_019340 (A0A8J5H9D8), ZIOFF_016431 (A0A8J5HEE7), ZIOFF_012467 (A0A8J5HKP9), ZIOFF_016482 (A0A8J5HLR0), ZIOFF_015877 (A0A8J5HV42), ZIOFF_000401 (A0A8J5IHN8), ZIOFF_022766 (A0A8J5LKD8), ZIOFF_012504 (A0A8J5LLJ7), ZIOFF_016485 (A0A8J5LQY4), ZIOFF_004938 (A0A8J5LRC6), ZIOFF_016484 (A0A8J5LVC7), ZIOFF_012505 (A0A8J5M0G3), ZIOFF_012507 (A0A8J5M3G5)
  alpha-D-glucose 1-phosphate + ATP + H(+) = ADP-alpha-D-glucose + diphosphate [RHEA:12120]
Member: NDP-glucose--starch glucosyltransferase (EC 2.4.1.242). Genes: ZIOFF_075074 (A0A8J5C1S2), ZIOFF_075699 (A0A8J5EKQ4), ZIOFF_035841 (A0A8J5GAC1), ZIOFF_032237 (A0A8J5GMH4), ZIOFF_030185 (A0A8J5GXR6), ZIOFF_025678 (A0A8J5H292)
  an NDP-alpha-D-glucose + [(1->4)-alpha-D-glucosyl](n) = [(1->4)-alpha-D-glucosyl](n+1) + a ribonucleoside 5'-diphosphate + H(+) [RHEA:15873]
Member: starch synthase (EC 2.4.1.21). Genes: ZIOFF_059271 (A0A8J5FA19), ZIOFF_060942 (A0A8J5FBE8), ZIOFF_053043 (A0A8J5FBV8), ZIOFF_060821 (A0A8J5FD48), ZIOFF_056781 (A0A8J5FP43), ZIOFF_042924 (A0A8J5G2J3), ZIOFF_038887 (A0A8J5G3K2), ZIOFF_032245 (A0A8J5GNA4), ZIOFF_025612 (A0A8J5GUD1), ZIOFF_030698 (A0A8J5GVV5), ZIOFF_021083 (A0A8J5HJG6), ZIOFF_009702 (A0A8J5I341), ZIOFF_024544 (A0A8J5L6A8), ZIOFF_027130 (A0A8J5L7R1), ZIOFF_017599 (A0A8J5LAC2), ZIOFF_002698 (A0A8J5LW50), ZIOFF_006035 (A0A8J5M231)
  [(1->4)-alpha-D-glucosyl](n) + ADP-alpha-D-glucose = [(1->4)-alpha-D-glucosyl](n+1) + ADP + H(+) [RHEA:18189]
Other members. Genes: ZIOFF_074888 (A0A8J5BUK1), ZIOFF_075317 (A0A8J5C4L1), ZIOFF_074912 (A0A8J5C5E0), ZIOFF_068354 (A0A8J5CH75), ZIOFF_066231 (A0A8J5EY15), ZIOFF_066230 (A0A8J5EYE2), ZIOFF_066367 (A0A8J5EYJ2), ZIOFF_063241 (A0A8J5F1D7), ZIOFF_058556 (A0A8J5F3W4), ZIOFF_054352 (A0A8J5FED7), ZIOFF_027597 (A0A8J5GK55), ZIOFF_028856 (A0A8J5GQK2), ZIOFF_023660 (A0A8J5GZF3), ZIOFF_031064 (A0A8J5HA77), ZIOFF_019909 (A0A8J5HAD2), ZIOFF_063244 (A0A8J5K9P5), ZIOFF_063246 (A0A8J5KG22), ZIOFF_055015 (A0A8J5KRK0), ZIOFF_024893 (A0A8J5L6J2), ZIOFF_016483 (A0A8J5LH77), ZIOFF_023321 (A0A8J5LHU7)
